MapMan bin: RNA biosynthesis > RNA polymerase II-dependent transcription > RNA polymerase-II assembly and nuclear import > nuclear import factor (GPN1/QQT2)
Species: Glycine max
Database: MapMan bin assignment (MapMan store resource 533)
Identifier: 15.3.1.3
Parent bin: RNA biosynthesis > RNA polymerase II-dependent transcription > RNA polymerase-II assembly and nuclear import

Genes assigned to this bin (2):
- LOC100797318 (GPN-loop GTPase QQT2-like)
- LOC100805534 (GPN-loop GTPase QQT2)
